Isopentenyl diphosphate biosynthesis via DXP pathway in Arthrobacter subterraneus

Class: Isoprenoid biosynthesis. Proteins placed by automatic annotation (unreviewed entries).

Sub-pathway: isopentenyl diphosphate from 1-deoxy-D-xylulose 5-phosphate
Step 1 of 6: 1-deoxy-D-xylulose-5-phosphate reductoisomerase (EC 1.1.1.267). Genes: dxr (SAMN04488693_10490, A0A1G8GEQ0)
  2-C-methyl-D-erythritol 4-phosphate + NADP(+) = 1-deoxy-D-xylulose 5-phosphate + NADPH + H(+) [RHEA:13717]
Step 2 of 6: 2-C-methyl-D-erythritol 4-phosphate cytidylyltransferase (EC 2.7.7.60). Genes: ispD (SAMN04488693_11110, A0A1G8KGV5)
  2-C-methyl-D-erythritol 4-phosphate + CTP + H(+) = 4-CDP-2-C-methyl-D-erythritol + diphosphate [RHEA:13429]
Step 3 of 6: 4-(cytidine 5'-diphospho)-2-C-methyl-D-erythritol kinase (EC 2.7.1.148). Genes: ispE (SAMN04488693_10854, A0A1G8J6W5)
  4-CDP-2-C-methyl-D-erythritol + ATP = 4-CDP-2-C-methyl-D-erythritol 2-phosphate + ADP + H(+) [RHEA:18437]
Step 4 of 6: 2-C-methyl-D-erythritol 2,4-cyclodiphosphate synthase (EC 4.6.1.12). Genes: ispF (SAMN04488693_1119, A0A1G8KF91)
  4-CDP-2-C-methyl-D-erythritol 2-phosphate = 2-C-methyl-D-erythritol 2,4-cyclic diphosphate + CMP [RHEA:23864]
Step 5 of 6: (E)-4-hydroxy-3-methylbut-2-enyl-diphosphate synthase (flavodoxin) (EC 1.17.7.3). Genes: ispG (SAMN04488693_10485, A0A1G8GEE5)
  (2E)-4-hydroxy-3-methylbut-2-enyl diphosphate + oxidized [flavodoxin] + H2O + 2 H(+) = 2-C-methyl-D-erythritol 2,4-cyclic diphosphate + reduced [flavodoxin] [RHEA:43604]
Step 6 of 6: 4-hydroxy-3-methylbut-2-enyl diphosphate reductase (EC 1.17.7.4). Genes: ispH (SAMN04488693_101148, A0A1G8C4A1)
  isopentenyl diphosphate + 2 oxidized [2Fe-2S]-[ferredoxin] + H2O = (2E)-4-hydroxy-3-methylbut-2-enyl diphosphate + 2 reduced [2Fe-2S]-[ferredoxin] + 2 H(+) [RHEA:24488]
  dimethylallyl diphosphate + 2 oxidized [2Fe-2S]-[ferredoxin] + H2O = (2E)-4-hydroxy-3-methylbut-2-enyl diphosphate + 2 reduced [2Fe-2S]-[ferredoxin] + 2 H(+) [RHEA:24825]
